Organism: Sulfitobacter alexandrii. Proteins placed by automatic annotation (unreviewed entries).

Sub-pathway: L-tryptophan from chorismate
Step 1 of 5: anthranilate synthase (EC 4.1.3.27). Genes: trpE (BOO69_10400, A0A1J0WHX2)
  chorismate + L-glutamine = anthranilate + pyruvate + L-glutamate + H(+) [RHEA:21732]
Step 2 of 5: anthranilate phosphoribosyltransferase (EC 2.4.2.18). Genes: trpD (BOO69_06920, A0A1J0WFT3)
  N-(5-phospho-beta-D-ribosyl)anthranilate + diphosphate = 5-phospho-alpha-D-ribose 1-diphosphate + anthranilate [RHEA:11768]
Step 3 of 5: phosphoribosylanthranilate isomerase (EC 5.3.1.24). Genes: trpF (BOO69_02475, A0A1J0WE17)
  N-(5-phospho-beta-D-ribosyl)anthranilate = 1-(2-carboxyphenylamino)-1-deoxy-D-ribulose 5-phosphate [RHEA:21540]
Step 4 of 5: indole-3-glycerol-phosphate synthase (EC 4.1.1.48). Genes: trpC (BOO69_06910, A0A1J0WFR8)
  1-(2-carboxyphenylamino)-1-deoxy-D-ribulose 5-phosphate + H(+) = (1S,2R)-1-C-(indol-3-yl)glycerol 3-phosphate + CO2 + H2O [RHEA:23476]
Step 5 of 5: tryptophan synthase (EC 4.2.1.20). Genes: trpB (BOO69_13465, A0A1J0WJF4), trpA (BOO69_13400, A0A1J0WMM0)
  (1S,2R)-1-C-(indol-3-yl)glycerol 3-phosphate + L-serine = D-glyceraldehyde 3-phosphate + L-tryptophan + H2O [RHEA:10532]

Pathway: L-tryptophan biosynthesis (amino-acid biosynthesis) in Sulfitobacter alexandrii.
